# Predicted complex NFIA-NFIB-NFIC-NFIX
Organism: Homo sapiens
Complex Portal accession: CPX-25192

Components:
1. NFIB (Nuclear factor 1 B-type, UniProt O00712)
2. NFIC (Nuclear factor 1 C-type, UniProt P08651)
3. NFIA (Nuclear factor 1 A-type, UniProt Q12857)
4. NFIX (Nuclear factor 1 X-type, UniProt Q14938)

hu.MAP: huMAP3_01226.1
Evidence: machine learning method evidence used in automatic assertion (ECO:0008004)